Organism: Congregibacter litoralis KT71. Proteins placed by automatic annotation (unreviewed entries).

Member: S-methyl-5'-thioinosine phosphorylase (EC 2.4.2.44). Genes: KT71_14994 (A4A887)
  S-methyl-5'-thioinosine + phosphate = 5-(methylsulfanyl)-alpha-D-ribose 1-phosphate + hypoxanthine [RHEA:30643]

Pathway: purine nucleoside salvage (purine metabolism) in Congregibacter litoralis KT71.
